A KEGG organism pathway
Organism: Nannochloropsis gaditana (Eukaryotes > Protists > Stramenopiles > Eustigmatophytes)
The steps and any description are KEGG's general ones. This genome's genes are matched to them by orthology.

Reactions
- Quinolinate => Nicotinate D-ribonucleotide. Nicotinate D-ribonucleotide + Diphosphate + CO2 <=> Quinolinate + 5-Phospho-alpha-D-ribose 1-diphosphate (R03348, EC 2.4.2.19). Catalysed by nicotinate-nucleotide pyrophosphorylase (carboxylating): NADC (NGA_0641010).
- NAD+ => NADP+. ATP + NAD+ <=> ADP + NADP+ (R00104, EC 2.7.1.23). Catalysed by NAD+ kinase: NGA_2128900.
- NAD+ => Nicotinamide. NAD+ + Histone N6-acetyl-L-lysine + H2O <=> Nicotinamide + Histone-L-lysine + O-Acetyl-ADP-ribose + H+ (R10633, EC 2.3.1.286). Catalysed by NAD-dependent protein deacetylase sirtuin 5: NPDA (NGA_0390700).
- NAD+ => Nicotinamide. NAD+ + Protein N6-acetyl-L-lysine + H2O <=> Nicotinamide + Protein lysine + O-Acetyl-ADP-ribose + H+ (R10634, EC 2.3.1.286). Catalysed by NAD-dependent protein deacetylase sirtuin 5: NPDA.

The pathway described above: Nicotinate and nicotinamide metabolism - Nannochloropsis gaditana
KEGG pathway ngd00760
Class: Metabolism > Metabolism of cofactors and vitamins
